Secondary metabolism > terpenoids > terpene biosynthesis > triterpenoid synthase
Tripterygium wilfordii, MapMan bin assignment (PLAZA 5.0)

Identifier: 9.1.4.3
Parent bin: Secondary metabolism > terpenoids > terpene biosynthesis

Genes assigned to this bin (16):
- TWI09G0505
- TWI12G0651
- TWI12G1333
- TWI18G0124
- TWI31G1052
- TWI32G0628
- TWI34G1296
- TWI53G0270
- TWI63G1104
- TWI73G0518
- TWI73G0694
- TWI73G1045
- TWI75G0852
- TWI75G1227
- TWI79G1286
- TWI81G0746
